# External stimuli response > temperature > sensing and signalling > temperature sensor protein (PHY-B)

Organism: Zoysia japonica ssp. nagirizaki
Source: MapMan bin assignment (PLAZA 5.0)

Genes assigned to this bin (1):
- Zjn_sc00003.1.g02650.1.sm.mkhc

Identifier: 26.4.1.2
Parent bin: External stimuli response > temperature > sensing and signalling
